NADH dehydrogenase in Candidatus Nitrosopelagicus brevis CN25

Genome GCF_000812185.1 (Nitrososphaerota); 10 of 15 orthologous groups present.

- NuoB, NADH:ubiquinone oxidoreductase 20 kD subunit (chain B) or related Fe-S oxidoreductase (COG0377; EC 7.1.1.2): T478_RS05745 (WP_048105925.1, 171 aa)
  a ubiquinone + NADH + 5 H(+)(in) = a ubiquinol + NAD(+) + 4 H(+)(out)
- NuoD, NADH:ubiquinone oxidoreductase 49 kD subunit (chain D) (COG0649; EC 7.1.1.2): T478_RS05735 (WP_048105918.1, 382 aa)
  a ubiquinone + NADH + 5 H(+)(in) = a ubiquinol + NAD(+) + 4 H(+)(out)
- NuoK, NADH:ubiquinone oxidoreductase subunit 11 or 4L (chain K) (COG0713; EC 7.1.1.2): T478_RS05715 (WP_048105907.1, 101 aa)
  a ubiquinone + NADH + 5 H(+)(in) = a ubiquinol + NAD(+) + 4 H(+)(out)
- NuoA, NADH:ubiquinone oxidoreductase subunit 3 (chain A) (COG0838; EC 7.1.1.2): T478_RS05750 (WP_048107010.1, 112 aa)
  a ubiquinone + NADH + 5 H(+)(in) = a ubiquinol + NAD(+) + 4 H(+)(out)
- NuoJ, NADH:ubiquinone oxidoreductase subunit 6 (chain J) (COG0839; EC 7.1.1.2): T478_RS05720 (WP_048105910.1, 168 aa)
  a ubiquinone + NADH + 5 H(+)(in) = a ubiquinol + NAD(+) + 4 H(+)(out)
- NuoC, NADH:ubiquinone oxidoreductase 27 kD subunit (chain C) (COG0852; EC 7.1.1.2): T478_RS05740 (WP_048105923.1, 189 aa)
  a ubiquinone + NADH + 5 H(+)(in) = a ubiquinol + NAD(+) + 4 H(+)(out)
- NuoH, NADH:ubiquinone oxidoreductase subunit 1 (chain H) (COG1005; EC 7.1.1.2): T478_RS05730 (WP_048105916.1, 458 aa)
  a ubiquinone + NADH + 5 H(+)(in) = a ubiquinol + NAD(+) + 4 H(+)(out)
- NuoN, NADH:ubiquinone oxidoreductase subunit 2 (chain N) (COG1007; EC 7.1.1.2): T478_RS05700 (WP_048107008.1, 493 aa)
  a ubiquinone + NADH + 5 H(+)(in) = a ubiquinol + NAD(+) + 4 H(+)(out)
- NuoL, Membrane H+-translocase/NADH:ubiquinone oxidoreductase subunit 5 (chain L)/Multisubunit Na+/H+ antiporter, MnhA subunit (COG1009; EC 7.1.1.2): T478_RS05705 (WP_048105903.1, 690 aa)
  a ubiquinone + NADH + 5 H(+)(in) = a ubiquinol + NAD(+) + 4 H(+)(out)
- NuoI, Formate hydrogenlyase subunit 6/NADH:ubiquinone oxidoreductase 23 kD subunit (chain I) (COG1143; EC 7.1.1.2): T478_RS05725 (WP_048105914.1, 165 aa), T478_RS06180 (WP_048106091.1, 100 aa), T478_RS07170 (WP_048106519.1, 101 aa)
  a ubiquinone + NADH + 5 H(+)(in) = a ubiquinol + NAD(+) + 4 H(+)(out)
Not found in this genome: NuoM (COG1008), NuoG (COG1034), NuoF (COG1894), NuoE (COG1905), NDUFA12 (COG3761)
